MapMan bin: Multi-process regulation > UPR (Unfolded Protein Response) signalling > IRE1-bZIP60 pathway > regulatory mediator (SVB)
Species: Vanilla planifolia
Database: MapMan bin assignment (PLAZA 5.0)
Identifier: 27.11.1.3
Parent bin: Multi-process regulation > UPR (Unfolded Protein Response) signalling > IRE1-bZIP60 pathway

Genes assigned to this bin (18):
HPP92_026582 HPP92_026578 HPP92_013388 HPP92_026574 HPP92_026576 HPP92_026575 HPP92_026577 HPP92_026587 HPP92_013401 HPP92_026583 HPP92_014394 HPP92_026581 HPP92_023663 HPP92_002849 HPP92_026585 HPP92_026586 HPP92_026584 HPP92_026580
